# Methane metabolism - Drepanopeziza brunnea
KEGG pathway mbe00680
Organism: Drepanopeziza brunnea (Eukaryotes > Fungi > Ascomycetes > Leotiomycetes)
The steps and any description are KEGG's general ones. This genome's genes are matched to them by orthology.
Class: Metabolism > Energy metabolism

Serine biosynthesis, glycerate-3P => serine (module M00020, complete in this genome):
1) 3-Phospho-D-glycerate => 3-Phosphonooxypyruvate. 3-Phospho-D-glycerate + NAD+ <=> 3-Phosphonooxypyruvate + NADH + H+ (R01513, EC 1.1.1.95). Catalysed by D-3-phosphoglycerate dehydrogenase / 2-oxoglutarate reductase: MBM_08183.
2) 3-Phosphonooxypyruvate => O-Phospho-L-serine. O-Phospho-L-serine + 2-Oxoglutarate <=> 3-Phosphonooxypyruvate + L-Glutamate (R04173, EC 2.6.1.52). Catalysed by phosphoserine aminotransferase: MBM_05736.
3) O-Phospho-L-serine => L-Serine. O-Phospho-L-serine + H2O <=> L-Serine + Orthophosphate (R00582, EC 3.1.3.3). Catalysed by phosphoserine phosphatase: MBM_00589.

Formaldehyde assimilation, xylulose monophosphate pathway (module M00344, partly present):
1) Formaldehyde => Glycerone. Reaction R01440. No gene is listed for this step.
2) Glycerone => Glycerone phosphate. ATP + Glycerone <=> ADP + Glycerone phosphate (R01011, EC 2.7.1.29). Catalysed by triose/dihydroxyacetone kinase / FAD-AMP lyase (cyclizing): MBM_02793, MBM_07509.
3) Glycerone phosphate <=> D-Fructose 1,6-bisphosphate. D-Fructose 1,6-bisphosphate <=> Glycerone phosphate + D-Glyceraldehyde 3-phosphate (R01068, EC 4.1.2.13). Catalysed by fructose-bisphosphate aldolase, class II: MBM_01026, MBM_02656, MBM_05773, MBM_06188.
4) D-Fructose 1,6-bisphosphate => D-Fructose 6-phosphate. D-Fructose 1,6-bisphosphate + H2O <=> D-Fructose 6-phosphate + Orthophosphate (R00762, EC 3.1.3.11). Catalysed by fructose-1,6-bisphosphatase I: MBM_01098.

Further reactions:
* Glycine => L-Serine. 5,10-Methylenetetrahydrofolate + Glycine + H2O <=> Tetrahydrofolate + L-Serine (R00945, EC 2.1.2.1). Catalysed by glycine hydroxymethyltransferase: MBM_06806, MBM_08091.
* L-Serine => Hydroxypyruvate. L-Serine + Glyoxylate <=> Hydroxypyruvate + Glycine (R00588, EC 2.6.1.45). Catalysed by alanine-glyoxylate transaminase / serine-glyoxylate transaminase / serine-pyruvate transaminase: MBM_00466.
* 2-Phospho-D-glycerate <=> Phosphoenolpyruvate. 2-Phospho-D-glycerate <=> Phosphoenolpyruvate + H2O (R00658, EC 4.2.1.11). Catalysed by enolase 1/2/3: MBM_06236.
* Acetate <=> Acetyl phosphate. ATP + Acetate <=> ADP + Acetyl phosphate (R00315, EC 2.7.2.1). Catalysed by acetate kinase: MBM_05849.
* Acetate <=> Acetyl-CoA. ATP + Acetate + CoA <=> AMP + Diphosphate + Acetyl-CoA (R00235, EC 6.2.1.1). Catalysed by acetyl-CoA synthetase: MBM_09024.
* D-Fructose 6-phosphate => D-Fructose 1,6-bisphosphate. ATP + D-Fructose 6-phosphate <=> ADP + D-Fructose 1,6-bisphosphate (R00756, EC 2.7.1.11). Catalysed by 6-phosphofructokinase 1: MBM_07527.
* L-Serine => 5,10-Methylenetetrahydromethanopterin. L-Serine + 5,6,7,8-Tetrahydromethanopterin <=> 5,10-Methylenetetrahydromethanopterin + Glycine + H2O (R09099, EC 2.1.2.1). Catalysed by glycine hydroxymethyltransferase: MBM_06806, MBM_08091.
* 2-Phospho-D-glycerate <=> 3-Phospho-D-glycerate (R01518, EC 5.4.2.12). Catalysed by 2,3-bisphosphoglycerate-independent phosphoglycerate mutase: MBM_06845.
* Formate => CO2. Formate + NAD+ <=> H+ + CO2 + NADH (R00519, EC 1.17.1.9). Catalysed by formate dehydrogenase: MBM_05348.
* S-(Hydroxymethyl)glutathione => S-Formylglutathione. S-(Hydroxymethyl)glutathione + NAD+ <=> S-Formylglutathione + NADH + H+ (R06983, EC 1.1.1.284). Catalysed by S-(hydroxymethyl)glutathione dehydrogenase / alcohol dehydrogenase: MBM_09978.
* S-Formylglutathione => Formate. S-Formylglutathione + H2O <=> Formate + Glutathione (R00527, EC 3.1.2.12). Catalysed by S-formylglutathione hydrolase: MBM_09928.
* Methanol => Formaldehyde. Methanol + Oxygen <=> Formaldehyde + Hydrogen peroxide (R00608, EC 1.1.3.13). Catalysed by alcohol oxidase: MBM_01886, MBM_07247.

Modules complete in this genome:
* Serine biosynthesis, glycerate-3P => serine (M00020)
